Pentose phosphate pathway in Pseudohongiella spirulinae KCTC 32221
Subsystem of EMBL GEMs Pseudohongiella spirulinae KCTC 32221, a genome-scale metabolic model of Pseudohongiella spirulinae KCTC 32221. It holds 6 reactions and 5 genes.
The model file names no subsystems; reactions are grouped by the subsystem or pathway that their identifiers have in BiGG, VMH, KEGG or MetaCyc, so a group may be only a fragment of its pathway.

- D-Glucose 6-phosphate <=> Beta D glucose 6 phosphate in the cytosol. Glucose 6 phosphate isomerase (EC 5.3.1.9), encoded by WP_058020697.1.
- Alpha-D-Ribose 5-phosphate <=> D-Ribulose 5-phosphate in the cytosol. Ribose-5-phosphate isomerase (EC 5.3.1.6), encoded by WP_058020326.1.
- D-Ribulose 5-phosphate <=> D-Xylulose 5-phosphate in the cytosol. Ribulose 5-phosphate 3-epimerase (EC 5.1.3.1), encoded by WP_058022759.1.
- Alpha-D-Ribose 5-phosphate + D-Xylulose 5-phosphate <=> Glyceraldehyde 3-phosphate + Sedoheptulose 7-phosphate in the cytosol. Transketolase (EC 2.2.1.1), encoded by WP_058020319.1.
- Glyceraldehyde 3-phosphate + Sedoheptulose 7-phosphate <=> D-Erythrose 4-phosphate + D-Fructose 6-phosphate in the cytosol. Transaldolase (EC 2.2.1.2), encoded by WP_058020524.1.
- D-Erythrose 4-phosphate + D-Xylulose 5-phosphate <=> D-Fructose 6-phosphate + Glyceraldehyde 3-phosphate in the cytosol. Transketolase (EC 2.2.1.1), encoded by WP_058020319.1.

Genes: WP_058020697.1, WP_058022759.1, WP_058020326.1, WP_058020524.1, WP_058020319.1